# Protein processing in endoplasmic reticulum - Halioxenophilus aromaticivorans
KEGG pathway haro04141
Organism: Halioxenophilus aromaticivorans (Prokaryotes > Bacteria > other Gammaproteobacteria > Halioxenophilus)
Projected from a reference pathway through KEGG orthologs, so not all of it need apply to this organism.
Only part of this genome's gene assignments is listed here.
Class: Genetic Information Processing > Folding, sorting and degradation

[Genes]
  htpG (R50071_32140): molecular chaperone HtpG [K04079]
